EMBL GEMs Euryhalocaulis caribicus JL2009: Aromatic Compounds Degradation, B Ketoadipate pathway
Organism: Euryhalocaulis caribicus JL2009
4 reactions and 2 genes.
The model file names no subsystems; reactions are grouped by the subsystem or pathway that their identifiers have in BiGG, VMH, KEGG or MetaCyc, so a group may be only a fragment of its pathway.

- Nicotinamide adenine dinucleotide + Coniferol => H+ + Nicotinamide adenine dinucleotide - reduced + Coniferyl aldehyde in the cytosol. Coniferyl alcohol dehydrogenase, no gene assigned.
- H2O + Nicotinamide adenine dinucleotide + Coniferyl aldehyde => 2 H+ + Nicotinamide adenine dinucleotide - reduced + Ferulate in the cytosol. Coniferyl aldehyde dehydrogenase (EC 1.2.1.68), encoded by WP_022697154.1.
- ATP + Coenzyme A + Ferulate => AMP + Diphosphate + Feruloyl-CoA in the cytosol. Feruloyl coenzyme A synthetase  AMP forming (EC 6.2.1.34), encoded by WP_027068326.1.
- H2O + Feruloyl-CoA => Acetyl-CoA + Vanillin in the cytosol. Enoyl coa hydratasealdolase (EC 4.1.2.41), no gene assigned.

Genes: WP_022697154.1, WP_027068326.1